Spermidine biosynthesis in Haliangium ochraceum DSM 14365

Class: Amine and polyamine biosynthesis. Proteins placed by automatic annotation (unreviewed entries).

Sub-pathway: spermidine from putrescine
Step 1 of 1: spermidine synthase (EC 2.5.1.16). Genes: speE (Hoch_2743, D0LN94), speE (Hoch_4705, D0LRG7)
  S-adenosyl 3-(methylsulfanyl)propylamine + putrescine = S-methyl-5'-thioadenosine + spermidine + H(+) [RHEA:12721]
